EMBL GEMs Pseudomonas syringae pv syringae B728a: Tyrosine, Tryptophan, and Phenylalanine Metabolism
Organism: Pseudomonas syringae pv syringae B728a
22 reactions and 29 genes.
The model file names no subsystems; reactions are grouped by the subsystem or pathway that their identifiers have in BiGG, VMH, KEGG or MetaCyc, so a group may be only a fragment of its pathway.

reaction | equation | compartment | EC | gene rule | PMID
DDPA: 3-deoxy-D-arabino-heptulosonate 7-phosphate synthetase | D-Erythrose 4-phosphate + H2O + Phosphoenolpyruvate → 2-Dehydro-3-deoxy-D-arabino-heptonate 7-phosphate + Phosphate | cytosol | 2.5.1.54 | YP_235154.1 or YP_235972.1 or YP_236692.1 | -
DHQS: 3-dehydroquinate synthase | 2-Dehydro-3-deoxy-D-arabino-heptonate 7-phosphate → 3-Dehydroquinate + Phosphate | cytosol | 4.2.3.4 | YP_233517.1 | -
DHQTi: 3-dehydroquinate dehydratase, irreversible | 3-Dehydroquinate → 3-Dehydroshikimate + H2O | cytosol | 4.2.1.10 | YP_237467.1 | -
SHK3Dr: Shikimate dehydrogenase | 3-Dehydroshikimate + H+ + NADPH ⇌ NADP+ + Shikimate | cytosol | 1.1.1.282 | YP_233137.1 or YP_235213.1 or YP_235495.1 | -
SHKK: Shikimate kinase | ATP + Shikimate → ADP + H+ + Shikimate 5-phosphate | cytosol | 2.7.1.71 | YP_233516.1 | -
PSCVT: 3-phosphoshikimate 1-carboxyvinyltransferase | Phosphoenolpyruvate + Shikimate 5-phosphate ⇌ 5-O-(1-Carboxyvinyl)-3-phosphoshikimate + Phosphate | cytosol | 2.5.1.19 | YP_233984.1 or YP_236714.1 | -
CHORS: Chorismate synthase | 5-O-(1-Carboxyvinyl)-3-phosphoshikimate → Chorismate + Phosphate | cytosol | 4.2.3.5 | YP_234938.1 | -
ANS: Anthranilate synthase | Chorismate + L-Glutamine → Anthranilate + L-Glutamate + H+ + Pyruvate | cytosol | 4.1.3.27 | YP_237649.1 and YP_237677.1 | -
ANPRT: Anthranilate phosphoribosyltransferase | Anthranilate + 5-Phospho-alpha-D-ribose 1-diphosphate → Diphosphate + N-(5-Phospho-D-ribosyl)anthranilate | cytosol | 2.4.2.18 | YP_237648.1 | -
PRAIi: Phosphoribosylanthranilate isomerase (irreversible) | N-(5-Phospho-D-ribosyl)anthranilate → 1-(2-Carboxyphenylamino)-1-deoxy-D-ribulose 5-phosphate | cytosol | 5.3.1.24 | YP_234749.1 | -
IGPS: Indole-3-glycerol-phosphate synthase | 1-(2-Carboxyphenylamino)-1-deoxy-D-ribulose 5-phosphate + H+ → C'-(3-Indolyl)-glycerol 3-phosphate + CO2 + H2O | cytosol | 4.1.1.48 | YP_233852.1 or YP_237647.1 | -
TRPS1: Tryptophan synthase (indoleglycerol phosphate) | C'-(3-Indolyl)-glycerol 3-phosphate + L-Serine → Glyceraldehyde 3-phosphate + H2O + L-Tryptophan | cytosol | 4.2.1.20 | YP_233145.1 and YP_233146.1 | -
TRPS3: Tryptophan synthase (indoleglycerol phosphate) | C'-(3-Indolyl)-glycerol 3-phosphate → Glyceraldehyde 3-phosphate + Indole | cytosol | 4.2.1.20 | YP_233145.1 | -
TRPS2: Tryptophan synthase (indole) | Indole + L-Serine → H2O + L-Tryptophan | cytosol | 4.2.1.20 | YP_233146.1 | -
PHETA1: Phenylalanine transaminase | 2-Oxoglutarate + L-Phenylalanine ⇌ L-Glutamate + Phenylpyruvate | cytosol | 2.6.1.9 | YP_233341.1 or YP_234342.1 or YP_235054.1 or YP_235081.1 or YP_236157.1 or YP_237393.1 or YP_237963.1 | -
TYRTA: Tyrosine transaminase | 2-Oxoglutarate + L-Tyrosine ⇌ 3-(4-Hydroxyphenyl)pyruvate + L-Glutamate | cytosol | 2.6.1.1, 2.6.1.5, 2.6.1.57 | YP_233341.1 or YP_234342.1 or YP_235054.1 or YP_235081.1 or YP_236157.1 or YP_237393.1 or YP_237963.1 | -
IOR2b: Indolepyruvate ferredoxin oxidoreductase (phenylpyvurate) | CoA + Phenylpyruvate + Ferredoxin (oxidized form 4:2) ⇌ CO2 + H+ + Phenylacetyl-CoA + Ferredoxin (reduced form 4:2) | cytosol | - | - | -
CHORM: Chorismate mutase | Chorismate → Prephenate | cytosol | 5.4.99.5 | YP_236715.1 or YP_237883.1 | -
PPND: Prephenate dehydrogenase | NAD+ + Prephenate → 3-(4-Hydroxyphenyl)pyruvate + CO2 + NADH | cytosol | 1.3.1.12 | YP_236714.1 | -
PPNDH: Prephenate dehydratase | H+ + Prephenate → CO2 + H2O + Phenylpyruvate | cytosol | 4.2.1.91 | YP_236715.1 | -
QUINDH: Quinate dehydrogenase | NAD+ + Quinate ⇌ 3-Dehydroquinate + 2 H+ + NADH | cytosol | 1.1.1.282 | YP_235213.1 | -
INDPYRD: Indole 3 pyruvate decarboxylase | H+ + Indolepyruvate ⇌ CO2 + Indole 3 acetaldehyde | cytosol | 4.1.1.74 | - | -